Cysteine and methionine metabolism - Rhodothermus marinus DSM 4252
KEGG pathway rmr00270
Organism: Rhodothermus marinus DSM 4252 (Prokaryotes > Bacteria > Rhodothermota > Rhodothermus)
Genes are placed on KEGG's reference pathway by orthology. The organism may not use every step.
Class: Metabolism > Amino acid metabolism

Cysteine and methionine are sulfur-containing amino acids. Cysteine is synthesized from serine through different pathways in different organism groups. In bacteria and plants, cysteine is converted from serine (via acetylserine) by transfer of hydrogen sulfide. In animals, methionine-derived homocysteine is used as sulfur source and its condensation product with serine (cystathionine) is converted to cysteine. Cysteine is metabolized to pyruvate in multiple routes. Methionine is an essential amino acid, which animals cannot synthesize. In bacteria and plants, methionine is synthesized from aspartate. S-Adenosylmethionine (SAM), synthesized from methionine and ATP, is a methyl group donor in many important transfer reactions including DNA methylation for regulation of gene expression. SAM may also be used to regenerate methionine in the methionine salvage pathway.

[Methionine biosynthesis, aspartate => homoserine => methionine (module M00017, partly present)]
1) L-Aspartate => 4-Phospho-L-aspartate. ATP + L-Aspartate <=> ADP + 4-Phospho-L-aspartate (R00480, EC 2.7.2.4). Catalysed by aspartate kinase: Rmar_0931; bifunctional aspartokinase / homoserine dehydrogenase 1: Rmar_2222; bifunctional diaminopimelate decarboxylase / aspartate kinase: Rmar_1656.
2) 4-Phospho-L-aspartate => L-Aspartate 4-semialdehyde. L-Aspartate 4-semialdehyde + Orthophosphate + NADP+ <=> 4-Phospho-L-aspartate + NADPH + H+ (R02291, EC 1.2.1.11). Catalysed by aspartate-semialdehyde dehydrogenase: Rmar_0932.
3) L-Aspartate 4-semialdehyde <=> L-Homoserine. L-Homoserine + NAD+ <=> L-Aspartate 4-semialdehyde + NADH + H+ (R01773, EC 1.1.1.3). Catalysed by bifunctional aspartokinase / homoserine dehydrogenase 1: Rmar_2222. Alternatively: L-Homoserine + NADP+ <=> L-Aspartate 4-semialdehyde + NADPH + H+ (R01775, EC 1.1.1.3). Catalysed by bifunctional aspartokinase / homoserine dehydrogenase 1: Rmar_2222.
4) L-Homoserine <=> O-Succinyl-L-homoserine. Succinyl-CoA + L-Homoserine <=> CoA + O-Succinyl-L-homoserine (R01777, EC 2.3.1.46). Catalysed by homoserine O-acetyltransferase/O-succinyltransferase: Rmar_0930.
5) O-Succinyl-L-homoserine => L-Cystathionine. O-Succinyl-L-homoserine + L-Cysteine <=> L-Cystathionine + Succinate (R03260, EC 2.5.1.48). Catalysed by cystathionine gamma-synthase: Rmar_1667, Rmar_0184.
6) From the product of step 3: L-Homoserine => O-Phospho-L-homoserine. ATP + L-Homoserine <=> ADP + O-Phospho-L-homoserine (R01771, EC 2.7.1.39). Catalysed by homoserine kinase: Rmar_1262.
7) O-Phospho-L-homoserine => L-Cystathionine. Reaction R13363. No gene is listed for this step.
8) L-Cystathionine => L-Homocysteine. Reaction R01286. No gene is listed for this step.
9) L-Homocysteine => L-Methionine. 5-Methyltetrahydrofolate + L-Homocysteine <=> Tetrahydrofolate + L-Methionine (R00946, EC 2.1.1.13). Catalysed by 5-methyltetrahydrofolate--homocysteine methyltransferase: Rmar_2433. Alternatively: 5-Methyltetrahydropteroyltri-L-glutamate + L-Homocysteine <=> Tetrahydropteroyltri-L-glutamate + L-Methionine (R04405, EC 2.1.1.14). Catalysed by 5-methyltetrahydropteroyltriglutamate--homocysteine methyltransferase: Rmar_0427.

[Methionine degradation (module M00035, partly present)]
1) L-Methionine => S-Adenosyl-L-methionine. Orthophosphate + Diphosphate + S-Adenosyl-L-methionine <=> ATP + L-Methionine + H2O (R00177, EC 2.5.1.6). Catalysed by S-adenosylmethionine synthetase: Rmar_2688.
2) S-Adenosyl-L-methionine => S-Adenosyl-L-homocysteine. Reaction R04858. No gene is listed for this step.
3) S-Adenosyl-L-homocysteine => L-Homocysteine. S-Adenosyl-L-homocysteine + H2O <=> Adenosine + L-Homocysteine (R00192, EC 3.13.2.1). Catalysed by adenosylhomocysteinase: Rmar_2686.
4) L-Serine + L-Homocysteine => L-Cystathionine. Reaction R01290. No gene is listed for this step.

[Further reactions]
  S-Adenosyl-L-methionine => S-Adenosylmethioninamine. S-Adenosyl-L-methionine + H+ <=> S-Adenosylmethioninamine + CO2 (R00178, EC 4.1.1.50). Catalysed by S-adenosylmethionine decarboxylase: Rmar_2354.
  S-Adenosylmethioninamine => 5'-Methylthioadenosine. S-Adenosylmethioninamine + Putrescine <=> 5'-Methylthioadenosine + Spermidine (R01920, EC 2.5.1.16). Catalysed by spermidine synthase: Rmar_2353, Rmar_2169.
  5'-Methylthioadenosine => S-Methyl-5-thio-D-ribose 1-phosphate. 5'-Methylthioadenosine + Orthophosphate <=> Adenine + S-Methyl-5-thio-D-ribose 1-phosphate (R01402, EC 2.4.2.28). Catalysed by purine-nucleoside/S-methyl-5'-thioadenosine phosphorylase / adenosine deaminase: Rmar_0152.
  S-Methyl-5-thio-D-ribose 1-phosphate <=> S-Methyl-5-thio-D-ribulose 1-phosphate (R04420, EC 5.3.1.23). Catalysed by methylthioribose-1-phosphate isomerase: Rmar_1491.
  L-Methionine => Methanethiol. L-Methionine + H2O <=> Methanethiol + Ammonia + 2-Oxobutanoate (R00654, EC 4.4.1.11). Catalysed by methionine-gamma-lyase: Rmar_1177.
  Methanethiol => L-Methionine. O-Acetyl-L-homoserine + Methanethiol <=> L-Methionine + Acetate (R00651, EC 2.5.1.49). Catalysed by O-acetylhomoserine (thiol)-lyase: Rmar_2339, Rmar_0929.
  S-Methyl-5-thio-D-ribulose 1-phosphate <=> S-Methyl-1-thio-D-xylulose 5-phosphate (R12718, EC 5.3.3.23). Catalysed by S-methyl-5-thioribulose 1-phosphate isomerase: Rmar_1894.
  S-Methyl-1-thio-D-xylulose 5-phosphate => 1-Deoxy-D-xylulose 5-phosphate. S-Methyl-1-thio-D-xylulose 5-phosphate + Glutathione <=> 1-Deoxy-D-xylulose 5-phosphate + S-(Methylsulfanyl)glutathione (R12946, EC 2.8.4.6). Catalysed by S-methyl-1-thioxylulose 5-phosphate methylthiotransferase: Rmar_1883.
  L-Homoserine => O-Acetyl-L-homoserine. Acetyl-CoA + L-Homoserine <=> CoA + O-Acetyl-L-homoserine (R01776, EC 2.3.1.31). Catalysed by homoserine O-acetyltransferase/O-succinyltransferase: Rmar_0930.
  O-Acetyl-L-homoserine => L-Homocysteine. O-Acetyl-L-homoserine + Hydrogen sulfide <=> L-Homocysteine + Acetate (R01287, EC 2.5.1.49). Catalysed by O-acetylhomoserine (thiol)-lyase: Rmar_2339, Rmar_0929.
  O-Acetyl-L-homoserine => L-Homocysteine. O-Acetyl-L-homoserine + Thiosulfate + Thioredoxin + H+ <=> L-Homocysteine + Sulfite + Thioredoxin disulfide + Acetate (R02026). Catalysed by cystathionine gamma-synthase: Rmar_1667, Rmar_0184; O-acetylhomoserine (thiol)-lyase: Rmar_2339, Rmar_0929.
  O-Acetyl-L-homoserine => L-Cystathionine. O-Acetyl-L-homoserine + L-Cysteine <=> L-Cystathionine + Acetate (R03217, EC 2.5.1.48). Catalysed by cystathionine gamma-synthase: Rmar_1667, Rmar_0184.
  O-Succinyl-L-homoserine => 2-Oxobutanoate. O-Succinyl-L-homoserine + H2O <=> 2-Oxobutanoate + Succinate + Ammonia (R00999, EC 2.5.1.48). Catalysed by cystathionine gamma-synthase: Rmar_1667, Rmar_0184.
  2-Oxobutanoate <=> (S)-2-Aminobutanoate. (S)-2-Aminobutanoate + 2-Oxoglutarate <=> 2-Oxobutanoate + L-Glutamate (R10991, EC 2.6.1.42). Catalysed by branched-chain amino acid aminotransferase: Rmar_2679.
  O-Succinyl-L-homoserine => L-Homocysteine. O-Succinyl-L-homoserine + Hydrogen sulfide <=> L-Homocysteine + Succinate (R01288, EC 2.5.1.48). Catalysed by cystathionine gamma-synthase: Rmar_1667, Rmar_0184.
  3-Sulfino-L-alanine => 3-Sulfinylpyruvate. 3-Sulfino-L-alanine + 2-Oxoglutarate <=> 3-Sulfinylpyruvate + L-Glutamate (R02619, EC 2.6.1.1). Catalysed by aspartate aminotransferase: Rmar_0257.
  Mercaptopyruvate => 3-Mercaptolactate. 3-Mercaptolactate + NAD+ <=> Mercaptopyruvate + NADH + H+ (R03104, EC 1.1.1.27). Catalysed by L-lactate dehydrogenase: Rmar_0132.
  Mercaptopyruvate => Pyruvate. Mercaptopyruvate + Thioredoxin <=> Hydrogen sulfide + Pyruvate + Thioredoxin disulfide (R03105, EC 2.8.1.2). Catalysed by thiosulfate/3-mercaptopyruvate sulfurtransferase: Rmar_0983, Rmar_1671, Rmar_0188.
  L-Cysteine <=> Mercaptopyruvate. L-Cysteine + 2-Oxoglutarate <=> Mercaptopyruvate + Glutamate (R00896, EC 2.6.1.1). Catalysed by aspartate aminotransferase: Rmar_0257.
  L-Cysteate <=> 3-Sulfopyruvate. L-Cysteate + 2-Oxoglutarate <=> 3-Sulfopyruvate + L-Glutamate (R02433, EC 2.6.1.1). Catalysed by aspartate aminotransferase: Rmar_0257.
  O-Phospho-L-serine <=> 3-Phosphonooxypyruvate. O-Phospho-L-serine + 2-Oxoglutarate <=> 3-Phosphonooxypyruvate + L-Glutamate (R04173, EC 2.6.1.52). Catalysed by phosphoserine aminotransferase: Rmar_2173.
  3-Phosphonooxypyruvate <=> 3-Phospho-D-glycerate. 3-Phospho-D-glycerate + NAD+ <=> 3-Phosphonooxypyruvate + NADH + H+ (R01513, EC 1.1.1.95). Catalysed by D-3-phosphoglycerate dehydrogenase / 2-oxoglutarate reductase: Rmar_1474, Rmar_2174.
  O-Acetyl-L-serine => S-Sulfo-L-cysteine. O-Acetyl-L-serine + Thiosulfate <=> S-Sulfo-L-cysteine + Acetate (R03132, EC 2.5.1.144). Catalysed by S-sulfo-L-cysteine synthase (O-acetyl-L-serine-dependent): Rmar_1677.
  L-Methionine S-oxide => L-Methionine. L-Methionine + Thioredoxin disulfide + H2O <=> L-Methionine S-oxide + Thioredoxin (R02025, EC 1.8.4.14). Catalysed by L-methionine (R)-S-oxide reductase: Rmar_0371.
  (2R)-3-Sulfolactate <=> 3-Sulfopyruvate. (2R)-3-Sulfolactate + NAD+ <=> 3-Sulfopyruvate + NADH + H+ (R07136, EC 1.1.1.37). Catalysed by malate dehydrogenase: Rmar_0912.

[Compounds on the reference map, across all species]
S-Adenosyl-L-methionine; S-Adenosyl-L-homocysteine; Pyruvate; L-Alanine; L-Aspartate; Glutathione; Sulfate; L-Serine; L-Methionine; Sulfite; L-Cysteine; 2-Oxobutanoate; L-Homocysteine; 5'-Methylthioadenosine; 3-Phospho-D-glycerate; L-Homoserine; Hydrogen sulfide; Methanethiol; L-Aspartate 4-semialdehyde; L-Cystine; L-Cysteate; 3-Sulfino-L-alanine; D-Cysteine; Mercaptopyruvate; O-Acetyl-L-serine; O-Phospho-L-serine; O-Acetyl-L-homoserine; O-Phospho-L-homoserine; O-Succinyl-L-homoserine; S-Adenosylmethioninamine; 4-Methylthio-2-oxobutanoic acid; 1-Aminocyclopropane-1-carboxylate; L-Homocystine; Thiocysteine; Dehydroalanine; L-Cystathionine; (S)-2-Aminobutanoate; L-Methionine S-oxide; 4-Phospho-L-aspartate; 5-Methylthio-D-ribose; N-Formylmethionine; 3-Phosphonooxypyruvate; S-Inosyl-L-homocysteine; S-Ribosyl-L-homocysteine; S-Methyl-5-thio-D-ribose 1-phosphate; S-Methyl-5-thio-D-ribulose 1-phosphate; Nicotianamine; Aminoacyl-L-methionine; S-Glutathionyl-L-cysteine; 3-Sulfinylpyruvate; 3-Sulfopyruvate; 3-Mercaptolactate; S-Sulfo-L-cysteine; Ethylene; 3-(Methylthio)propanoate; Sulfur dioxide; 1-Deoxy-D-xylulose 5-phosphate; HSO3-; (S)-3-Sulfolactate; (2R)-3-Sulfolactate; 1,2-Dihydroxy-5-(methylthio)pent-1-en-3-one; 2,3-Diketo-5-methylthiopentyl-1-phosphate; 2-Hydroxy-3-keto-5-methylthiopentenyl-1-phosphate; N-Acyl-L-homoserine lactone; 5'-S-Methyl-5'-thioinosine; gamma-L-Glutamyl-L-2-aminobutyrate; Ophthalmate; S-Methyl-1-thio-D-xylulose 5-phosphate

[Related pathways]
  Glycolysis / Gluconeogenesis; Alanine, aspartate and glutamate metabolism; Glycine, serine and threonine metabolism; Valine, leucine and isoleucine biosynthesis; Taurine and hypotaurine metabolism; Glutathione metabolism; Pyruvate metabolism; Propanoate metabolism; Pantothenate and CoA biosynthesis; Terpenoid backbone biosynthesis; Sulfur metabolism
